Integrated stress response (ISR) signaling pathway - Halopseudomonas aestusnigri
KEGG pathway haes04156
Organism: Halopseudomonas aestusnigri (Prokaryotes > Bacteria > other Gammaproteobacteria > Halopseudomonas)
Derived from the reference map by orthology, which does not show that the pathway is active here.
Class: Cellular Processes > Cell growth and death

[Genes]
* htpG (LO767_08200): molecular chaperone HtpG [K04079]
* LO767_00955: tRNA-Ile [K14230]
* LO767_03365: tRNA-Met [K14230]
* LO767_13130: tRNA-Met [K14230]
* LO767_13520: tRNA-Met [K14230]
* dnaK (LO767_13600): molecular chaperone DnaK [K04043]
* groL (LO767_03610): chaperonin GroEL [K04077; EC 5.6.1.7]
